MapMan bin: Nutrient uptake > nitrogen assimilation > nitrate assimilation > nitrite reductase
Species: Spirodela polyrhiza
Database: MapMan bin assignment (PLAZA 5.0)
Identifier: 25.1.3.2
Parent bin: Nutrient uptake > nitrogen assimilation > nitrate assimilation

Genes assigned to this bin (1):
- Spipo15G0020200
